Organism: Limnospira indica PCC 8005, genome GCF_000973065.1 (Cyanobacteriota); 7 of 16 orthologous groups of one pathway present.

- RpoA, DNA-directed RNA polymerase, alpha subunit/40 kD subunit (COG0202): XZ46_RS04685 (WP_006621323.1, 314 aa)
- RpoB, DNA-directed RNA polymerase, beta subunit/140 kD subunit (COG0085): XZ46_RS02795 (WP_008056953.1, 1102 aa)
- RpoC, DNA-directed RNA polymerase, beta' subunit/160 kD subunit (COG0086): XZ46_RS02785 (WP_006621700.1, 1361 aa), XZ46_RS02790 (WP_006621698.1, 630 aa)
- RpoD, DNA-directed RNA polymerase, sigma subunit (sigma70/sigma32) (COG0568): XZ46_RS13410 (WP_008051030.1, 332 aa), XZ46_RS18845 (WP_006668411.1, 387 aa), XZ46_RS26075 (WP_048895481.1, 319 aa)
- RpoE, DNA-directed RNA polymerase specialized sigma subunit, sigma24 family (COG1595): XZ46_RS07745 (WP_008049467.1, 282 aa), XZ46_RS14760 (WP_035760163.1, 218 aa), XZ46_RS35820 (WP_048894996.1, 415 aa)
- RpoZ, DNA-directed RNA polymerase, subunit K/omega (COG1758): XZ46_RS14845 (WP_006625091.1, 75 aa)
- FliA, DNA-directed RNA polymerase specialized sigma subunit (COG1191): XZ46_RS04290 (WP_006621399.1, 255 aa)
Not found in this genome: RpoE (COG3343), RpoEps (COG5503), RpoF (COG1460), RpoN (COG1508), RPB5 (COG2012), RPB7 (COG1095), RPB9 (COG1594), RPB11 (COG1761), RPC10 (COG1996)

Pathway or system: RNA polymerase.
